Organism: Peptoniphilus indolicus ATCC 29427. Proteins placed by automatic annotation (unreviewed entries).

Sub-pathway: UDP from UMP (UMPK route)
Step 1 of 1: UMP kinase (EC 2.7.4.22). Genes: pyrH (HMPREF9129_1739, G4D5Q9)
  UMP + ATP = UDP + ADP [RHEA:24400]

Sub-pathway: CTP from UDP
Step 2 of 2: CTP synthase (glutamine hydrolyzing) (EC 6.3.4.2). Genes: pyrG (HMPREF9129_1066, G4D3T6)
  UTP + L-glutamine + ATP + H2O = CTP + L-glutamate + ADP + phosphate + 2 H(+) [RHEA:26426]
  L-glutamine + H2O = L-glutamate + NH4(+) [RHEA:15889]
  UTP + NH4(+) + ATP = CTP + ADP + phosphate + 2 H(+) [RHEA:16597]

Pathway: CTP biosynthesis via de novo pathway (pyrimidine metabolism) in Peptoniphilus indolicus ATCC 29427.
